Organism: Clostridium saccharobutylicum DSM 13864. Proteins placed by automatic annotation (unreviewed entries).

Sub-pathway: prephenate from chorismate
Step 1 of 1: chorismate mutase (EC 5.4.99.5); prephenate dehydratase (EC 4.2.1.51). Genes: CLSA_c06840 (U5MQI4)
  chorismate = prephenate [RHEA:13897]
  prephenate + H(+) = 3-phenylpyruvate + CO2 + H2O [RHEA:21648]

Pathway: prephenate biosynthesis (metabolic intermediate biosynthesis) in Clostridium saccharobutylicum DSM 13864.
